1288410.14 (emmamglass/ProbioticsAndWomensHealth): Thiamine metabolism
Organism: Pseudomonas guariconensis
8 reactions and 10 genes.
The model file names no subsystems; reactions are grouped by the subsystem or pathway that their identifiers have in BiGG, VMH, KEGG or MetaCyc, so a group may be only a fragment of its pathway.
Identifiers like ppg:PputGB1_0572 are KEGG genes, often of other species, which seem to stand in for this genome's matching genes.

1. 1-Deoxy-D-Xylulose-5-Phosphate Synthase (rxn27845_c), EC 2.2.1.7
   Pyruvate + H+ + Glyceraldehyde3-phosphate -> 1-deoxy-D-xylulose5-phosphate + CO2  (cytosol)
   Genes: ppg:PputGB1_0572

2. Hydroxymethylpyrimidine Kinase (Phosphorylating) (rxn28046_c), EC 2.7.1.49
   Toxopyrimidine + ATP <-> ADP + H+ + 4-Amino-5-phosphomethyl-2-methylpyrimidine  (cytosol)
   Genes: pdt:Prede_1751 or pen:PSEEN4802

3. Hydroxymethylpyrimidine Phosphokinase (rxn28109_c), EC 2.7.4.7
   4-Amino-5-phosphomethyl-2-methylpyrimidine + ATP <-> 4-Amino-2-methyl-5-diphosphomethylpyrimidine + ADP  (cytosol)
   Genes: pdt:Prede_1751 or pen:PSEEN4802

4. Tmp-Ppase (rxn29006_c), EC 2.5.1.3
   4-Methyl-5--2-phosphoethyl-thiazole + H+ + 4-Amino-2-methyl-5-diphosphomethylpyrimidine <-> PPi + Thiamine phosphate  (cytosol)
   Genes: pbk:Back11_63430 or btei:WS51_02690 or ppf:Pput_4659

5. ATP:thiamin-phosphate phosphotransferase (rxn38718_c), EC 2.7.4.16
   Thiamine phosphate + ATP -> TPP + ADP  (cytosol)
   Genes: ppw:PputW619_0572

6. Thiamin Diphosphate Phosphohydrolase (rxn31790_c), EC 3.6.1.15
   H2O + TPP <-> Phosphate + H+ + Thiamine phosphate  (cytosol)
   Genes: ppun:PP4_49700 or psuu:Psuf_007680

7. Rxnqt-4191.D (rxn33098_c), EC 3.1.3.-, 3.1.3.100, 3.1.3.2
   H2O + Thiamine phosphate -> Thiamin + Phosphate + H+  (cytosol)
   Genes: ppun:PP4_49700 or psuu:Psuf_007680

8. glycine oxidase (rxn07295_c), EC 1.4.3.19
   Glycine -> Iminoglycine + 2 H+  (cytosol)
   Genes: ppt:PPS_0612

Genes: ppw:PputW619_0572, ppg:PputGB1_0572, pdt:Prede_1751, pen:PSEEN4802, ppun:PP4_49700, psuu:Psuf_007680, pbk:Back11_63430, btei:WS51_02690, ppf:Pput_4659, ppt:PPS_0612